Organism: Daucus carota
Source: MapMan bin assignment (PLAZA 5.0)

Genes assigned to this bin (1):
- DCAR_032452

MapMan bin: Cellular respiration > oxidative phosphorylation > cytochrome c oxidase complex > core components > component COX2
Identifier: 2.4.5.1.2
Parent bin: Cellular respiration > oxidative phosphorylation > cytochrome c oxidase complex > core components
